EMBL GEMs Pseudorhodobacter psychrotolerans PAMC 27389: Oxidative Phosphorylation
Organism: Pseudorhodobacter psychrotolerans PAMC 27389
16 reactions and 18 genes.
The model file names no subsystems; reactions are grouped by the subsystem or pathway that their identifiers have in BiGG, VMH, KEGG or MetaCyc, so a group may be only a fragment of its pathway.

- ATP [cytosol] + H2O [cytosol] + Calcium [extracellular space] → ADP [cytosol] + Calcium [cytosol] + H+ [cytosol] + Phosphate [cytosol]. Calcium transport via ABC system (EC 3.6.3.8), encoded by WP_054006451.1.
- 2 H+ [cytosol] + 0.5 O2 [cytosol] + Ubiquinol-8 [cytosol] → H2O [cytosol] + Ubiquinone-8 [cytosol] + 2 H+ [extracellular space]. Cytochrome oxidase bd (ubiquinol-8: 2 protons), encoded by WP_054005835.1 and WP_054005836.1.
- 2 H+ [cytosol] + 0.5 O2 [cytosol] + Ubiquinol-8 [cytosol] → H2O [cytosol] + Ubiquinone-8 [cytosol] + 2 H+ [periplasm]. Cytochrome oxidase bd (ubiquinol-8: 2 protons) (periplasm), encoded by WP_054005835.1 and WP_054005836.1.
- Glycerol 3-phosphate + Ubiquinone-8 → Dihydroxyacetone phosphate + Ubiquinol-8 in the cytosol. Glycerol-3-phosphate dehydrogenase (ubiquinone-8), encoded by WP_054007105.1.
- L-Lactate + Ubiquinone-8 → Pyruvate + Ubiquinol-8 in the cytosol. L-Lactate dehydrogenase (ubiquinone) (EC 1.1.2.3), encoded by WP_054004986.1.
- H+ + NADPH + Ubiquinone-8 → NADP+ + Ubiquinol-8 in the cytosol. NADPH Quinone Reductase (Ubiquinone-8), encoded by WP_054007063.1.
- NAD+ + NADPH → NADH + NADP+ in the cytosol. NAD transhydrogenase (EC 1.6.1.3), encoded by WP_054006102.1 or (WP_054004598.1 and WP_054004599.1).
- 5 H+ + 3 NADH + Nitrite → 2 H2O + 3 NAD+ + Ammonium in the cytosol. Nitrite Reductase (NADH) (EC 1.7.1.4), encoded by WP_054005925.1 and WP_054005926.1.
- H+ + NADPH + Ubiquinone → NADP+ + Ubiquinol in the cytosol. QRr, encoded by WP_054008281.1.
- NADH [cytosol] + NADP+ [cytosol] + 2 H+ [extracellular space] → 2 H+ [cytosol] + NAD+ [cytosol] + NADPH [cytosol]. NAD(P) transhydrogenase (EC 1.6.1.1), encoded by WP_054004598.1 and WP_054004599.1.
- NADH [cytosol] + NADP+ [cytosol] + 2 H+ [periplasm] → 2 H+ [cytosol] + NAD+ [cytosol] + NADPH [cytosol]. NAD(P) transhydrogenase (periplasm) (EC 1.6.1.1), encoded by WP_054004598.1 and WP_054004599.1.
- H+ + NADPH + Oxidized thioredoxin → NADP+ + Reduced thioredoxin in the cytosol. Thioredoxin reductase (NADPH) (EC 1.8.1.9), encoded by WP_054005583.1 or WP_054007009.1 or WP_054007587.1 or (WP_054005436.1 and WP_054007009.1) or (WP_054006760.1 and WP_054007009.1) or (WP_054007009.1 and WP_054007587.1).
- 2 H+ [cytosol] + Menaquinol 8 [cytosol] + 0.5 O2 [cytosol] → H2O [cytosol] + Menaquinone 8 [cytosol] + 2 H+ [periplasm]. Cytochrome oxidase bd (menaquinol-8: 2 protons) (periplasm), encoded by WP_054005835.1 and WP_054005836.1.
- L-Lactate + Menaquinone 8 → Menaquinol 8 + Pyruvate in the cytosol. L-Lactate dehydrogenase (menaquinone) (EC 1.1.2.3), encoded by WP_054004986.1.
- H+ + Menaquinone 8 + NADH → Menaquinol 8 + NAD+ in the cytosol. NADH dehydrogenase (menaquinone-8 & 0 protons), encoded by WP_054007540.1.
- H+ + Menaquinone 8 + NADPH → Menaquinol 8 + NADP+ in the cytosol. NADPH Quinone Reductase (Menaquinone-8), encoded by WP_054007540.1.